Organism: Populus alba x Populus glandulosa

Receptors in cell-cell communication lists:
- Pag.A13G000823.1.v3.1: listed by PlantPhoneDB; from orthologs
- Pag.B13G001220.2.v3.1: listed by PlantPhoneDB; from orthologs

Ligand: Pag.A15G000358.1.v3.1